Glycolysis / Gluconeogenesis in Aliivibrio sp.
Subsystem of Aliivibrio_sp__A37_bc81__testmultiplegenomes_RAST_fbamodel_SEED_model (TheMEMOLab/SalmonMicrobialGenomeAtlas_SMGA), a genome-scale metabolic model of Aliivibrio sp.. It holds 19 reactions and 28 genes.
The model file names no subsystems; reactions are grouped by the subsystem or pathway that their identifiers have in BiGG, VMH, KEGG or MetaCyc, so a group may be only a fragment of its pathway.

1. ATP oxaloacetate carboxy lyase transphosphorylatingphosphoenolpyruvate forming (rxn00247_c0), EC 4.1.1.49
   ATP + Oxaloacetate → ADP + CO2 + Phosphoenolpyruvate  (cytosol_0)
   Genes: Aliivibrio_sp._A37_bc81__testmultiplegenomes.RAST.CDS.1954

2. ATP pyruvate 2 O phosphotransferase (rxn00148_c0), EC 2.7.1.40
   ADP + Phosphoenolpyruvate + H+ → ATP + Pyruvate  (cytosol_0)
   Genes: Aliivibrio_sp._A37_bc81__testmultiplegenomes.RAST.CDS.1738 or Aliivibrio_sp._A37_bc81__testmultiplegenomes.RAST.CDS.2989

3. pyruvate thiamin diphosphate acetaldehydetransferase decarboxylating (rxn00011_c0), EC 1.2.4.1, 2.2.1.6, 4.1.1.1
   Pyruvate + TPP + H+ → CO2 + 2-Hydroxyethyl-ThPP  (cytosol_0)
   Genes: ((Aliivibrio_sp._A37_bc81__testmultiplegenomes.RAST.CDS.2026 or Aliivibrio_sp._A37_bc81__testmultiplegenomes.RAST.CDS.1742) and (Aliivibrio_sp._A37_bc81__testmultiplegenomes.RAST.CDS.1743 or Aliivibrio_sp._A37_bc81__testmultiplegenomes.RAST.CDS.2025 or Aliivibrio_sp._A37_bc81__testmultiplegenomes.RAST.CDS.2234)) or Aliivibrio_sp._A37_bc81__testmultiplegenomes.RAST.CDS.1664

4. 2-(alpha-Hydroxyethyl)thiamine diphosphate:lipoamide (rxn02342_c0), EC 1.2.4.1
   Lipoamide + 2-Hydroxyethyl-ThPP → TPP + S-Acetyldihydrolipoamide  (cytosol_0)
   Genes: Aliivibrio_sp._A37_bc81__testmultiplegenomes.RAST.CDS.1664

5. acetyl-CoA:enzyme N6-(dihydrolipoyl)lysine S-acetyltransferase (rxn01871_c0), EC 2.3.1.12
   CoA + S-Acetyldihydrolipoamide → Acetyl-CoA + Dihydrolipoamide  (cytosol_0)
   Genes: Aliivibrio_sp._A37_bc81__testmultiplegenomes.RAST.CDS.1663

6. 2 phospho D glycerate hydro lyase phosphoenolpyruvate forming (rxn00459_c0), EC 4.2.1.11
   2-Phospho-D-glycerate ⇌ H2O + Phosphoenolpyruvate  (cytosol_0)
   Genes: Aliivibrio_sp._A37_bc81__testmultiplegenomes.RAST.CDS.1556

7. D-Glyceraldehyde-3-phosphate:NAD+ oxidoreductase(phosphorylating) (rxn00781_c0), EC 1.2.1.12, 1.2.1.59
   NAD + Phosphate + Glyceraldehyde3-phosphate ⇌ NADH + H+ + 1,3-Bisphospho-D-glycerate  (cytosol_0)
   Genes: Aliivibrio_sp._A37_bc81__testmultiplegenomes.RAST.CDS.312 or Aliivibrio_sp._A37_bc81__testmultiplegenomes.RAST.CDS.1843

8. ATP:3-phospho-D-glycerate 1-phosphotransferase (rxn01100_c0), EC 2.7.2.3
   ATP + 3-Phosphoglycerate ⇌ ADP + 1,3-Bisphospho-D-glycerate  (cytosol_0)
   Genes: Aliivibrio_sp._A37_bc81__testmultiplegenomes.RAST.CDS.2496

9. D glyceraldehyde 3 phosphate aldose ketose isomerase (rxn00747_c0), EC 5.3.1.1
   Glyceraldehyde3-phosphate ⇌ Glycerone-phosphate  (cytosol_0)
   Genes: Aliivibrio_sp._A37_bc81__testmultiplegenomes.RAST.CDS.2257

10. 2-Phospho-D-glycerate 2,3-phosphomutase (rxn01106_c0), EC 5.4.2.1, 5.4.2.11, 5.4.2.12
   2-Phospho-D-glycerate ⇌ 3-Phosphoglycerate  (cytosol_0)
   Genes: Aliivibrio_sp._A37_bc81__testmultiplegenomes.RAST.CDS.2252

11. Ethanol:NAD+ oxidoreductase (rxn00543_c0), EC 1.1.1.1, 1.1.1.71
   NAD + Ethanol ⇌ NADH + H+ + Acetaldehyde  (cytosol_0)
   Genes: Aliivibrio_sp._A37_bc81__testmultiplegenomes.RAST.CDS.600 or Aliivibrio_sp._A37_bc81__testmultiplegenomes.RAST.CDS.3808 or Aliivibrio_sp._A37_bc81__testmultiplegenomes.RAST.CDS.318 or Aliivibrio_sp._A37_bc81__testmultiplegenomes.RAST.CDS.3805

12. Acetaldehyde:NAD+ oxidoreductase (rxn00506_c0), EC 1.2.1.3, 1.2.1.5
   H2O + NAD + Acetaldehyde → NADH + Acetate + 2 H+  (cytosol_0)
   Genes: Aliivibrio_sp._A37_bc81__testmultiplegenomes.RAST.CDS.1169

13. Acetate:CoA ligase (AMP-forming) (rxn00175_c0), EC 6.2.1.1
   ATP + CoA + Acetate → PPi + AMP + Acetyl-CoA + H+  (cytosol_0)
   Genes: Aliivibrio_sp._A37_bc81__testmultiplegenomes.RAST.CDS.1859

14. Acetaldehyde:NADP+ oxidoreductase (rxn00507_c0), EC 1.2.1.3, 1.2.1.4, 1.2.1.5
   H2O + NADP + Acetaldehyde → NADPH + Acetate + 2 H+  (cytosol_0)
   Genes: Aliivibrio_sp._A37_bc81__testmultiplegenomes.RAST.CDS.168 or Aliivibrio_sp._A37_bc81__testmultiplegenomes.RAST.CDS.58

15. Salicin 6-phosphate glucohydrolase (rxn03482_c0), EC 3.2.1.86
   H2O + Salicin-6P → beta-D-Glucose 6-phosphate + Saligenin  (cytosol_0)
   Genes: Aliivibrio_sp._A37_bc81__testmultiplegenomes.RAST.CDS.2073

16. beta-D-Glucose 6-phosphate ketol-isomerase (rxn02380_c0), EC 5.3.1.9
   beta-D-Glucose 6-phosphate ⇌ D-fructose-6-phosphate  (cytosol_0)
   Genes: Aliivibrio_sp._A37_bc81__testmultiplegenomes.RAST.CDS.2350

17. Arbutin 6-phosphate glucohydrolase (rxn03481_c0), EC 3.2.1.86
   H2O + Arbutin-6P → Quinol + beta-D-Glucose 6-phosphate  (cytosol_0)
   Genes: Aliivibrio_sp._A37_bc81__testmultiplegenomes.RAST.CDS.2073

18. alpha-D-Glucose 1-phosphate 1,6-phosphomutase (rxn00704_c0), EC 5.4.2.2, 5.4.2.5
   Glucose-1-phosphate ⇌ D-glucose-6-phosphate  (cytosol_0)
   Genes: Aliivibrio_sp._A37_bc81__testmultiplegenomes.RAST.CDS.199

19. D glucose 1 epimerase (rxn01171_c0), EC 5.1.3.3
   D-Glucose ⇌ beta-D-Glucose  (cytosol_0)
   Genes: Aliivibrio_sp._A37_bc81__testmultiplegenomes.RAST.CDS.3320